1,4-dihydroxy-2-naphthoate biosynthesis in Jeotgalicoccus meleagridis

Class: Quinol/quinone metabolism. Proteins placed by automatic annotation (unreviewed entries).

Sub-pathway: 1,4-dihydroxy-2-naphthoate from chorismate
Step 2 of 7: 2-succinyl-5-enolpyruvyl-6-hydroxy-3-cyclohexene-1-carboxylic-acid synthase (EC 2.2.1.9). Genes: menD (JEODO184_02130, A0A6V7RT00)
  isochorismate + 2-oxoglutarate + H(+) = 5-enolpyruvoyl-6-hydroxy-2-succinyl-cyclohex-3-ene-1-carboxylate + CO2 [RHEA:25593]
Step 4 of 7: o-succinylbenzoate synthase (EC 4.2.1.113). Genes: menC_1 (JEODO184_00201, A0A6V7R1V1), menC_2 (JEODO184_00560, A0A6V7R8I2)
  (1R,6R)-6-hydroxy-2-succinyl-cyclohexa-2,4-diene-1-carboxylate = 2-succinylbenzoate + H2O [RHEA:10196]
Step 6 of 7: 1,4-dihydroxy-2-naphthoyl-CoA synthase (EC 4.1.3.36). Genes: menB (JEODO184_02132, A0A6V7RRE3)
  2-succinylbenzoyl-CoA + H(+) = 1,4-dihydroxy-2-naphthoyl-CoA + H2O [RHEA:26562]
